DTTP biosynthesis in Mahella australiensis 50-1 BON

Class: Pyrimidine metabolism. Proteins placed by automatic annotation (unreviewed entries).

Member: thymidylate synthase (FAD) (EC 2.1.1.148). Genes: thyX (Mahau_2175, F4A304)
  dUMP + (6R)-5,10-methylene-5,6,7,8-tetrahydrofolate + NADPH + H(+) = dTMP + (6S)-5,6,7,8-tetrahydrofolate + NADP(+) [RHEA:29043]
